# Coenzyme metabolism > phylloquinone biosynthesis > 1,4-dihydroxy-2-naphthoyl-CoA synthase (MenB/DHNS)

Organism: Digitaria exilis
Source: MapMan bin assignment (PLAZA 5.0)

Genes assigned to this bin (2):
- Dexi5A01G0022390
- Dexi5B01G0022630

Identifier: 7.14.5
Parent bin: Coenzyme metabolism > phylloquinone biosynthesis
